Inositol phosphate metabolism in Bifidobacterium choerinum DSM 20434
Subsystem of AGORA2 Bifidobacterium choerinum DSM 20434, a genome-scale metabolic model of Bifidobacterium choerinum DSM 20434, version 2.01. It holds 4 reactions and 2 genes.

1. Myo-inositol-1-phosphate isomerase, EC 5.5.1.4
   1D-myo-inositol 1-phosphate(2-) ⇌ D-Glucose 6-phosphate  (cytosol)
   Genes: K312_RS0108415
   MetaNetX MNXR69445

2. Myo-Inositol 1-Phosphatase, EC 3.1.3.25
   Water + 1D-myo-inositol 1-phosphate(2-) → myo-inositol + hydrogenphosphate  (cytosol)
   Genes: K312_RS0103625
   Rhea 27673; KEGG R01185; MetaNetX MNXR101570

3. Myo-Inositol 3-Phosphatase, EC 3.1.3.25
   Water + 1D-myo-inositol 3-phosphate(2-) → myo-inositol + hydrogenphosphate  (cytosol)
   Genes: K312_RS0103625
   Rhea 30742; KEGG R01187; MetaNetX MNXR101574

4. Myo-Inositol 4-Phosphatase, EC 3.1.3.25
   Water + 1D-myo-inositol 4-phosphate(2-) → myo-inositol + hydrogenphosphate  (cytosol)
   Genes: K312_RS0103625
   Rhea 30738; KEGG R01186; MetaNetX MNXR101579